glucosinolate biosynthesis from tyrosine

Organism: Zea mays Tzi8
Source: MaizeGDB_E2P2_Tzi8 E2P2 pathway table (computationally predicted pathway/genome database)
The source copy stores no step order; order and directions below are inferred from shared metabolites.

Reactions in order:
1. L-tyrosine + dioxygen + a reduced [NADPH-hemoprotein reductase] => N-hydroxy-L-tyrosine + H2O + an oxidized [NADPH-hemoprotein reductase] + H+ (EC 1.14.13.41; TYROSINE-N-MONOOXYGENASE-RXN)
   no enzyme is linked to this step in the database
2. N-hydroxy-L-tyrosine + dioxygen + a reduced [NADPH-hemoprotein reductase] => N,N-dihydroxy-L-tyrosine + an oxidized [NADPH-hemoprotein reductase] + H2O (EC 1.14.13.41; RXN-7748)
   no enzyme is linked to this step in the database
3. H+ + N,N-dihydroxy-L-tyrosine => (E)-4-hydroxyphenylacetaldehyde oxime + CO2 + H2O (EC 1.14.13.41; RXN-7749)
   no enzyme is linked to this step in the database
4. (E)-4-hydroxyphenylacetaldehyde oxime + dioxygen + a reduced [NADPH-hemoprotein reductase] => 1-aci-nitro-2-(4-hydroxyphenyl)ethane + an oxidized [NADPH-hemoprotein reductase] + H2O (RXN-18756)
   no enzyme is linked to this step in the database
5. 1-aci-nitro-2-(4-hydroxyphenyl)ethane + glutathione => (E)-1-(glutathion-S-yl)-N-hydroxy-2-(4-hydroxyphenyl)ethan-1-imine + H2O (RXN-18757; spontaneous)
6. (E)-1-(glutathion-S-yl)-N-hydroxy-2-(4-hydroxyphenyl)ethan-1-imine + H2O => (E)-1-(L-cysteinylglycin-S-yl)-N-hydroxy-2-(4-hydroxyphenyl)ethan-1-imine + L-glutamate (EC 3.4.19.16; RXN-18759)
   enzyme: glucosinolate gamma-glutamyl hydrolase, encoded by Zm00042ab054760, Zm00042ab102130, Zm00042ab215570, Zm00042ab226650, Zm00042ab243880
7. (E)-1-(L-cysteinylglycin-S-yl)-N-hydroxy-2-(4-hydroxyphenyl)ethan-1-imine + H2O => (E)-1-(L-cystein-S-yl)-N-hydroxy-2-(4-hydroxyphenyl)ethan-1-imine + glycine (EC 3.4.13.23; RXN-19595)
   no enzyme is linked to this step in the database
8. (E)-1-(L-cystein-S-yl)-N-hydroxy-2-(4-hydroxyphenyl)ethan-1-imine + H2O => (Z)-N-hydroxy-2-(4-hydroxyphenyl)acetimidothioate + pyruvate + ammonium + H+ (EC 4.4.1.13; RXN-19596)
   no enzyme is linked to this step in the database
9. (E)-1-(L-cysteinylglycin-S-yl)-N-hydroxy-2-(4-hydroxyphenyl)ethan-1-imine + H2O => (Z)-N-hydroxy-2-(4-hydroxyphenyl)acetimidothioate + L-seryl-glycine + H+ (EC 4.4.1.M2; RXN-18760)
   no enzyme is linked to this step in the database
   follows step 6
10. UDP-α-D-glucose + (Z)-N-hydroxy-2-(4-hydroxyphenyl)acetimidothioate => desulfosinalbin + UDP (EC 2.4.1.195; RXN-18761)
   no enzyme is linked to this step in the database
   follows step 8
11. 3'-phosphoadenylyl-sulfate + desulfosinalbin => adenosine 3',5'-bisphosphate + sinalbin + H+ (EC 2.8.2.24; RXN-18762)
   enzyme: aromatic desulfoglucosinolate sulfotransferase, encoded by Zm00042ab054490

Genes (6): Zm00042ab054760, Zm00042ab102130, Zm00042ab215570, Zm00042ab226650, Zm00042ab243880, Zm00042ab054490

Identifier: PWY-7901
Pathway class: Glucosinolate Biosynthesis
Expected taxonomic range: Brassicales
